Porphyrin metabolism - Felis catus (domestic cat)
KEGG pathway fca00860
Organism: Felis catus (domestic cat) (Eukaryotes > Animals > Mammals > Carnivora)
The steps and any description are KEGG's general ones. This genome's genes are matched to them by orthology.
Class: Metabolism > Metabolism of cofactors and vitamins

Porphyrins are a group of chemical compounds with the backbone ring structure consisting of four linked pyrrole units. Metal complexes of porphyrins, as well as those of corrinoids with the one-carbon shorter ring structure, play important biological roles. They include iron-containing heme, magnesium-containing chlorophyll, nickel-containing coenzyme F430 and cobalt-containing cobamide (such as vitamin B12 coenzyme) as shown in this map.

[Heme biosynthesis, animals and fungi, glycine => heme (module M00868, complete in this genome)]
(1) Glycine => 5-Aminolevulinate. Succinyl-CoA + Glycine <=> 5-Aminolevulinate + CoA + CO2 (R00830, EC 2.3.1.37). Catalysed by 5-aminolevulinate synthase: ALAS1 (101080876), ALAS2 (101095553).
(2) 5-Aminolevulinate => Porphobilinogen. 2 5-Aminolevulinate <=> Porphobilinogen + 2 H2O (R00036, EC 4.2.1.24). Catalysed by porphobilinogen synthase: ALAD (101096680).
(3) Porphobilinogen => Hydroxymethylbilane. 4 Porphobilinogen + H2O <=> Hydroxymethylbilane + 4 Ammonia (R00084, EC 2.5.1.61). Catalysed by hydroxymethylbilane synthase: HMBS (100127114).
(4) Hydroxymethylbilane => Uroporphyrinogen III. Hydroxymethylbilane <=> Uroporphyrinogen III + H2O (R03165, EC 4.2.1.75). Catalysed by uroporphyrinogen-III synthase: UROS (100500740).
(5) Uroporphyrinogen III => Coproporphyrinogen III. Uroporphyrinogen III <=> Coproporphyrinogen III + 4 CO2 (R03197, EC 4.1.1.37). Catalysed by uroporphyrinogen decarboxylase: UROD (101089376).
(6) Coproporphyrinogen III => Protoporphyrinogen IX. Coproporphyrinogen III + Oxygen <=> Protoporphyrinogen IX + 2 CO2 + 2 H2O (R03220, EC 1.3.3.3). Catalysed by coproporphyrinogen III oxidase: CPOX (101097336).
(7) Protoporphyrinogen IX => Protoporphyrin. Protoporphyrinogen IX + 3 Oxygen <=> Protoporphyrin + 3 Hydrogen peroxide (R03222, EC 1.3.3.4). Catalysed by protoporphyrinogen/coproporphyrinogen III oxidase: PPOX (101090326).
(8) Protoporphyrin => Heme. Protoporphyrin + Fe2+ <=> Heme + 2 H+ (R00310, EC 4.98.1.1). Catalysed by protoporphyrin/coproporphyrin ferrochelatase: FECH (101087879).

[Heme biosynthesis, bacteria, glutamyl-tRNA => coproporphyrin III => heme (module M00926, partly present)]
(1) L-Glutamyl-tRNA(Glu) => (S)-4-Amino-5-oxopentanoate. Reaction R04109. No gene is listed for this step.
(2) (S)-4-Amino-5-oxopentanoate => 5-Aminolevulinate. Reaction R02272. No gene is listed for this step.
(3) 5-Aminolevulinate => Porphobilinogen. Reaction R00036 (ALAD), as in step 2 of module M00868.
(4) Porphobilinogen => Hydroxymethylbilane. Reaction R00084 (HMBS), as in step 3 of module M00868.
(5) Hydroxymethylbilane => Uroporphyrinogen III. Reaction R03165 (UROS), as in step 4 of module M00868.
(6) Uroporphyrinogen III => Coproporphyrinogen III. Reaction R03197 (UROD), as in step 5 of module M00868.
(7) Coproporphyrinogen III => Coproporphyrin III. Coproporphyrinogen III + 3 Oxygen <=> Coproporphyrin III + 3 Hydrogen peroxide (R04178, EC 1.3.3.15). Catalysed by protoporphyrinogen/coproporphyrinogen III oxidase: PPOX.
(8) Coproporphyrin III => Fe-coproporphyrin III. Fe-coproporphyrin III + 2 H+ <=> Coproporphyrin III + Fe2+ (R11329, EC 4.99.1.9). Catalysed by protoporphyrin/coproporphyrin ferrochelatase: FECH.
(9) Fe-coproporphyrin III => Heme. Reaction R11522. No gene is listed for this step.

[Further reactions]
* L-Glutamate => L-Glutamyl-tRNA(Glu). tRNA(Glu) + L-Glutamate + ATP <=> L-Glutamyl-tRNA(Glu) + Diphosphate + AMP (R05578, EC 6.1.1.17). Catalysed by glutamyl-tRNA synthetase: EARS2 (101099263); bifunctional glutamyl/prolyl-tRNA synthetase: EPRS1 (101094820).
* Cob(II)yrinate a,c diamide => Adenosyl cobyrinate a,c diamide. 2 ATP + 2 Cob(II)yrinate a,c diamide + [Reduced NADPH---hemoprotein reductase] <=> 2 Triphosphate + 2 Adenosyl cobyrinate a,c diamide + [Oxidized NADPH---hemoprotein reductase] (R12184, EC 2.5.1.17). Catalysed by cob(I)alamin adenosyltransferase: MMAB (101093552).
* Cob(I)yrinate a,c diamide => Adenosyl cobyrinate a,c diamide. Cob(I)yrinate a,c diamide + ATP <=> Adenosyl cobyrinate a,c diamide + Triphosphate (R05220, EC 2.5.1.17). Catalysed by cob(I)alamin adenosyltransferase: MMAB.
* Uroporphyrinogen I => Coproporphyrinogen I. Uroporphyrinogen I <=> Coproporphyrinogen I + 4 CO2 (R04972, EC 4.1.1.37). Catalysed by uroporphyrinogen decarboxylase: UROD.
* Heme <=> Biliverdin + Fe2+. Heme + 3 [Reduced NADPH---hemoprotein reductase] + 3 Oxygen <=> Biliverdin + CO + Fe2+ + 3 [Oxidized NADPH---hemoprotein reductase] + 3 H2O (R00311, EC 1.14.14.18). Catalysed by heme oxygenase 1: HMOX1 (101092621); heme oxygenase 2: HMOX2 (101093823).
* Fe2+ => Fe3+. Oxygen + 4 Fe2+ + 4 H+ <=> 4 Fe3+ + 2 H2O (R00078, EC 1.16.3.1). Catalysed by ceruloplasmin: CPHL1 (101080399), 101081158; hephaestin: HEPH (101081526), HEPHL1 (101081920); frataxin: FXN (101085159).
* Biliverdin => Bilirubin. Bilirubin + NAD+ <=> Biliverdin + NADH + H+ (R02391, EC 1.3.1.24). Catalysed by biliverdin reductase: BLVRA (101088735); biliverdin reductase / flavin reductase: BLVRB (101092315).
* Bilirubin => Bilirubin beta-diglucuronide. 2 UDP-glucuronate + Bilirubin <=> 2 UDP + Bilirubin beta-diglucuronide (R02389, EC 2.4.1.17). Catalysed by glucuronosyltransferase: UGT1A1 (493955), 101087059, 101087662.
* Bilirubin beta-diglucuronide => D-Urobilinogen. Bilirubin beta-diglucuronide + 2 H2O + 3 Reduced acceptor <=> D-Urobilinogen + 2 D-Glucuronate + 3 Acceptor (R04979, EC 3.2.1.31). Catalysed by beta-glucuronidase: GUSB (493879).
* Biliverdin => Bilirubin. Bilirubin + NADP+ <=> Biliverdin + NADPH + H+ (R02393, EC 1.3.1.24). Catalysed by biliverdin reductase: BLVRA; biliverdin reductase / flavin reductase: BLVRB.
* Heme => Cytochrome c. Cytochrome c <=> Apocytochrome c + Heme (R02480, EC 4.4.1.17). Catalysed by cytochrome c heme-lyase: HCCS (101085440).
* Heme => Heme O. Heme + H2O + trans,trans-Farnesyl diphosphate <=> Heme O + Diphosphate (R07411, EC 2.5.1.141). Catalysed by heme o synthase: COX10 (101091737).
* Heme O => Heme A. Heme O + H2O + 2 Acceptor <=> Heme A + 2 Reduced acceptor (R07412, EC 1.17.99.9). Catalysed by heme a synthase: COX15 (101085408).
* Cob(I)alamin => Cobamide coenzyme. ATP + Cob(I)alamin <=> Triphosphate + Cobamide coenzyme (R01492, EC 2.5.1.17). Catalysed by cob(I)alamin adenosyltransferase: MMAB.
* Cobinamide => Adenosyl cobinamide. ATP + Cobinamide <=> Triphosphate + Adenosyl cobinamide (R07268, EC 2.5.1.17). Catalysed by cob(I)alamin adenosyltransferase: MMAB.

[Modules complete in this genome]
* Heme biosynthesis, animals and fungi, glycine => heme (M00868)
